Deoxycytidylate deaminase (Probable deoxycytidylate deaminase, CG6951, UniProt Q53XF4)

Organism: Drosophila melanogaster
EC: 3.5.4.12

Function:
Supplies the nucleotide substrate for thymidylate synthetase.

Reactions catalysed:
dCMP + Water => dUMP + Ammonia